Pathway: Terpenoid backbone biosynthesis - Bordetella pseudohinzii
KEGG pathway bpdz00900
Organism: Bordetella pseudohinzii (Prokaryotes > Bacteria > Betaproteobacteria > Bordetella)
Derived from the reference map by orthology, which does not show that the pathway is active here.
Class: Metabolism > Metabolism of terpenoids and polyketides

## C5 isoprenoid biosynthesis, non-mevalonate pathway (module M00096, partly present)
1) D-Glyceraldehyde 3-phosphate + Pyruvate <=> 1-Deoxy-D-xylulose 5-phosphate. Pyruvate + D-Glyceraldehyde 3-phosphate <=> 1-Deoxy-D-xylulose 5-phosphate + CO2 (R05636, EC 2.2.1.7). Catalysed by 1-deoxy-D-xylulose-5-phosphate synthase: BBN53_07360.
2) 1-Deoxy-D-xylulose 5-phosphate => 2-C-Methyl-D-erythritol 4-phosphate. 2-C-Methyl-D-erythritol 4-phosphate + NADP+ <=> 1-Deoxy-D-xylulose 5-phosphate + NADPH + H+ (R05688, EC 1.1.1.267). Catalysed by 1-deoxy-D-xylulose-5-phosphate reductoisomerase: BBN53_09060.
3) 2-C-Methyl-D-erythritol 4-phosphate => 4-(Cytidine 5'-diphospho)-2-C-methyl-D-erythritol. 2-C-Methyl-D-erythritol 4-phosphate + CTP <=> 4-(Cytidine 5'-diphospho)-2-C-methyl-D-erythritol + Diphosphate (R05633, EC 2.7.7.60). Catalysed by 2-C-methyl-D-erythritol 4-phosphate cytidylyltransferase: BBN53_05650.
4) 4-(Cytidine 5'-diphospho)-2-C-methyl-D-erythritol => 2-Phospho-4-(cytidine 5'-diphospho)-2-C-methyl-D-erythritol. 4-(Cytidine 5'-diphospho)-2-C-methyl-D-erythritol + ATP <=> 2-Phospho-4-(cytidine 5'-diphospho)-2-C-methyl-D-erythritol + ADP (R05634, EC 2.7.1.148). Catalysed by 4-diphosphocytidyl-2-C-methyl-D-erythritol kinase: BBN53_18060.
5) 2-Phospho-4-(cytidine 5'-diphospho)-2-C-methyl-D-erythritol => 2-C-Methyl-D-erythritol 2,4-cyclodiphosphate. 2-Phospho-4-(cytidine 5'-diphospho)-2-C-methyl-D-erythritol <=> 2-C-Methyl-D-erythritol 2,4-cyclodiphosphate + CMP (R05637, EC 4.6.1.12). Catalysed by 2-C-methyl-D-erythritol 2,4-cyclodiphosphate synthase: BBN53_05655.
6) 2-C-Methyl-D-erythritol 2,4-cyclodiphosphate => 1-Hydroxy-2-methyl-2-butenyl 4-diphosphate. 2-C-Methyl-D-erythritol 2,4-cyclodiphosphate + 2 Reduced ferredoxin <=> 1-Hydroxy-2-methyl-2-butenyl 4-diphosphate + H2O + 2 Oxidized ferredoxin (R08689, EC 1.17.7.1). Catalysed by (E)-4-hydroxy-3-methylbut-2-enyl-diphosphate synthase: BBN53_05355. Alternatively: 1-Hydroxy-2-methyl-2-butenyl 4-diphosphate + H2O + Oxidized flavodoxin <=> 2-C-Methyl-D-erythritol 2,4-cyclodiphosphate + Reduced flavodoxin (R10859, EC 1.17.7.3). Catalysed by (E)-4-hydroxy-3-methylbut-2-enyl-diphosphate synthase: BBN53_05355.
7) 1-Hydroxy-2-methyl-2-butenyl 4-diphosphate => Isopentenyl diphosphate. 1-Hydroxy-2-methyl-2-butenyl 4-diphosphate + 2 Reduced ferredoxin + 2 H+ <=> Isopentenyl diphosphate + 2 Oxidized ferredoxin + H2O (R05884, EC 1.17.7.4). Catalysed by 4-hydroxy-3-methylbut-2-en-1-yl diphosphate reductase: BBN53_14955.
8) Isopentenyl diphosphate <=> Dimethylallyl diphosphate. Reaction R01123. No gene is listed for this step.

## C10-C20 isoprenoid biosynthesis, bacteria (module M00364, partly present)
1) Dimethylallyl diphosphate + Isopentenyl diphosphate => Geranyl diphosphate. Dimethylallyl diphosphate + Isopentenyl diphosphate <=> Diphosphate + Geranyl diphosphate (R01658, EC 2.5.1.1). Catalysed by farnesyl diphosphate synthase: BBN53_07355.
2) Geranyl diphosphate + Isopentenyl diphosphate => trans,trans-Farnesyl diphosphate. Geranyl diphosphate + Isopentenyl diphosphate <=> Diphosphate + trans,trans-Farnesyl diphosphate (R02003, EC 2.5.1.10). Catalysed by farnesyl diphosphate synthase: BBN53_07355.
3) trans,trans-Farnesyl diphosphate + Isopentenyl diphosphate => Geranylgeranyl diphosphate. Reaction R02061. No gene is listed for this step.

## Further reactions
- Acetyl-CoA <=> Acetoacetyl-CoA. 2 Acetyl-CoA <=> CoA + Acetoacetyl-CoA (R00238, EC 2.3.1.9). Catalysed by acetyl-CoA C-acetyltransferase: BBN53_00340, BBN53_05065, BBN53_10120, BBN53_15475.
- trans-Anhydromevalonate 5-phosphate => Isopentenyl phosphate. trans-Anhydromevalonate 5-phosphate <=> Isopentenyl phosphate + CO2 (R12895, EC 4.1.1.126). Catalysed by flavin prenyltransferase: BBN53_19150.
- 1-Hydroxy-2-methyl-2-butenyl 4-diphosphate => Dimethylallyl diphosphate. Dimethylallyl diphosphate + 2 Oxidized ferredoxin + H2O <=> 1-Hydroxy-2-methyl-2-butenyl 4-diphosphate + 2 Reduced ferredoxin + 2 H+ (R08210, EC 1.17.7.4). Catalysed by 4-hydroxy-3-methylbut-2-en-1-yl diphosphate reductase: BBN53_14955.
- trans,trans-Farnesyl diphosphate => di-trans,poly-cis-Undecaprenyl diphosphate. trans,trans-Farnesyl diphosphate + 8 Isopentenyl diphosphate <=> di-trans,poly-cis-Undecaprenyl diphosphate + 8 Diphosphate (R06447, EC 2.5.1.31). Catalysed by undecaprenyl diphosphate synthase: BBN53_09050.
- trans,trans-Farnesyl diphosphate => all-trans-Octaprenyl diphosphate. trans,trans-Farnesyl diphosphate + 5 Isopentenyl diphosphate <=> all-trans-Octaprenyl diphosphate + 5 Diphosphate (R09248, EC 2.5.1.90). Catalysed by octaprenyl-diphosphate synthase: BBN53_19205.
- S-Farnesyl protein => Protein C-terminal S-farnesyl-L-cysteine. S-Farnesyl protein + H2O <=> Protein C-terminal S-farnesyl-L-cysteine + Peptide (R09845, EC 3.4.24.84). Catalysed by STE24 endopeptidase: BBN53_06790.
